# Lysosome - Tepidiforma flava
KEGG pathway tfla04142
Organism: Tepidiforma flava (Prokaryotes > Bacteria > Chloroflexota > Tepidiforma)
Genes are placed on KEGG's reference pathway by orthology. The organism may not use every step.
Class: Cellular Processes > Transport and catabolism

## Genes
  O0235_07465: alpha-L-fucosidase [K01206; EC 3.2.1.51]
